Organism: Macaca mulatta

Receptors in cell-cell communication lists:
- NPR1: listed by ConnectomeDB2025; inferred from the human pair; PMID 12547834, 8700153
- NPR2: listed by ConnectomeDB2025; inferred from the human pair; PMID 1309330
- NPR3: listed by ConnectomeDB2025; inferred from the human pair; PMID 11533490, 2169733

Ligand: NPPA